MapMan bin: Carbohydrate metabolism > sucrose metabolism > degradation > hexokinase
Species: Triticum dicoccoides
Database: MapMan bin assignment (PLAZA 5.0)
Identifier: 3.1.4.3
Parent bin: Carbohydrate metabolism > sucrose metabolism > degradation

Genes assigned to this bin (17):
- LOC119270411 (hexokinase-3-like)
- LOC119276955 (senescence/dehydration-associated protein At4g35985, chloroplastic-like)
- LOC119278550 (hexokinase-3-like)
- LOC119298323 (hexokinase-10-like)
- LOC119306918 (hexokinase-10-like)
- LOC119328983 (hexokinase-7)
- LOC119368142 (hexokinase-7-like)
- TRIDC1AG050580
- TRIDC1AG052250
- TRIDC1BG057410
- TRIDC1BG059280
- TRIDC2BG000470
- TRIDC3AG013330
- TRIDC3AG041010
- TRIDC3AG042240
- TRIDC3BG017800
- TRIDC3BG046230
